Weissella soli KACC 11848
=========================

Carbohydrate-active enzymes of this genome, by CAZy family (locus or protein name [GenBank protein]).
Taxonomy ID: 155866
Lineage: cellular organisms; Bacteria; Bacillati; Bacillota; Bacilli; Lactobacillales; Lactobacillaceae; Weissella
Glycoside Hydrolases (GH) in 24 proteins; GlycosylTransferases (GT) in 22 proteins; Carbohydrate Esterases (CE) in 1 proteins; Carbohydrate-Binding Modules (CBM) in 9 proteins

GH1
  WSWS_00755 [AOT56391.1]
  WSWS_00466 [AOT56103.1]
  WSWS_00151 (BglA) [AOT55804.1]
  WSWS_00155 [AOT55808.1]
GH2
  WSWS_01515 (EbgA) [AOT57098.1]
GH3
  WSWS_00651 [AOT56288.1]
  WSWS_00460 (BglX) [AOT56097.1]
GH5
  WSWS_00768 [AOT56404.1]
GH13
  WSWS_00547 (TreC) [AOT56184.1]
GH25
  WSWS_00922 [AOT56553.1]
  WSWS_01610 [AOT57189.1]
GH31
  WSWS_01045 (YicI) [AOT56676.1]
GH32
  WSWS_01056 (SacA) [AOT56687.1]
GH36
  WSWS_00217 (GalA) [AOT55870.1]
GH42
  WSWS_00770 (BgaB) [AOT56406.1]
GH43
  WSWS_01603 [AOT57182.1]
GH43+CBM91
  WSWS_00767 [AOT56403.1]
  WSWS_01361 [AOT56963.1]
GH65
  WSWS_00776 (MapA) [AOT56412.1]
GH73
  WSWS_01169 [AOT56797.1]
  WSWS_00806 (CwlA) [AOT56442.1]
GHnc
  WSWS_00927 [AOT56558.1]
GT2
  WSWS_00706 [AOT56342.1]
  WSWS_00976 [AOT56607.1]
  WSWS_00564 [AOT56201.1]
  WSWS_00905 [AOT56537.1]
  WSWS_00705 (BcsA) [AOT56341.1]
  WSWS_00563 (Dpm1) [AOT56200.1]
  WSWS_01523 (WaaV) [AOT57106.1]
  WSWS_00892 [AOT56524.1]
GT4
  WSWS_01109 (CpoA) [AOT56738.1]
  WSWS_01432 [AOT57022.1]
  WSWS_01431 (TagE) [AOT57021.1]
  WSWS_01531 [AOT57114.1]
  WSWS_01110 (BgsB) [AOT56739.1]
  WSWS_00804 [AOT56440.1]
GT28
  WSWS_00478 (MurG) [AOT56115.1]
GT51
  WSWS_01116 [AOT56745.1]
  WSWS_00572 (MrcA) [AOT56209.1]
GT111
  WSWS_00808 [AOT56444.1]
GT113
  WSWS_00686 [AOT56323.1]
GT119
  WSWS_00524 [AOT56161.1]
  WSWS_01329 [AOT56932.1]
GTnc
  WSWS_01522 [AOT57105.1]
CE9
  WSWS_00296 (NagA) [AOT55941.1]
CBM34+GH13
  WSWS_00777 [AOT56413.1]
CBM50
  WSWS_00303 [AOT55948.1]
  WSWS_00876 [AOT56509.1]
  WSWS_00450 [AOT56087.1]
CBM50+CBM50
  WSWS_01349 [AOT56952.1]
  WSWS_01309 [AOT56913.1]
CBM50+GHnc
  WSWS_00987 [AOT56618.1]